EMBL GEMs Desulfotomaculum copahuensis LMa1: Carbohydrates and related molecules
Organism: Desulfotomaculum copahuensis LMa1
4 reactions and 2 genes.
The model file names no subsystems; reactions are grouped by the subsystem or pathway that their identifiers have in BiGG, VMH, KEGG or MetaCyc, so a group may be only a fragment of its pathway.

1. Aldehyde dehydrogenase  propanal  NAD (ALDD3)
   H2O + NAD+ + Propanal => 2 H+ + NADH + Propionate (n-C3:0)  (cytosol)
   Genes: WP_066665844.1

2. Aldehyde dehydrogenase  hexanal  NAD (ALDD6), EC 1.2.1.3, 1.2.1.36, 1.2.1.48
   H2O + NAD+ + Hexanal => 2 H+ + Hexanoate (n-C6:0) + NADH  (cytosol)
   Genes: WP_066665844.1

3. Glyoxalate carboligase (GLXCBL), EC 4.1.1.47
   2 Glyoxylate + H+ => CO2 + 2 Hydroxy 3 oxopropanoate  (cytosol)
   Genes: WP_078060472.1

4. 2 hydroxy 3 oxopropionate reductase  NAD (HOXPRx), EC 1.1.1, 1.1.1.60
   (R)-Glycerate + NAD+ <=> H+ + NADH + 2 Hydroxy 3 oxopropanoate  (cytosol)

Genes: WP_066665844.1, WP_078060472.1